Organism: Kineothrix alysoides. Proteins placed by automatic annotation (unreviewed entries).

Sub-pathway: CDP-diacylglycerol from sn-glycerol 3-phosphate
Step 3 of 3: phosphatidate cytidylyltransferase (EC 2.7.7.41). Genes: EDD76_11123 (A0A4R1QRM7)
  a 1,2-diacyl-sn-glycero-3-phosphate + CTP + H(+) = a CDP-1,2-diacyl-sn-glycerol + diphosphate [RHEA:16229]

Pathway: CDP-diacylglycerol biosynthesis (phospholipid metabolism) in Kineothrix alysoides.
